Organism: Marchantia polymorpha
Source: MapMan bin assignment (MapMan store resource 538)

Genes assigned to this bin (1):
- mapoly0011s0147

MapMan bin: Lipid metabolism > glycerolipid metabolism > phosphatidylcholine biosynthesis > phosphotidyl-base N-methyltransferase
Identifier: 5.2.5.2
Parent bin: Lipid metabolism > glycerolipid metabolism > phosphatidylcholine biosynthesis
